Cysteine biosynthesis in Aerococcus Group 1 ACS-120-V-Col10a

Genome GCF_000193205.1 (Bacilli); 2 of 8 orthologous groups present.

- CysE, Serine acetyltransferase (COG1045; EC 2.3.1.30): HMPREF9243_RS03715 (WP_013669373.1, 229 aa)
  L-serine + acetyl-CoA = O-acetyl-L-serine + CoA
- CysK, Cysteine synthase (COG0031; EC 2.5.1.47): HMPREF9243_RS02345 (WP_013670061.1, 285 aa), HMPREF9243_RS03720 (WP_013668590.1, 305 aa)
  O-acetyl-L-serine + hydrogen sulfide = L-cysteine + acetate
Not found in this genome: CysN (COG2895), MET3 (COG2046), CysC (COG0529), CysH (COG0175), CysJ (COG0369), CysI (COG0155)
